Protein modification > phosphorylation > TKL protein kinase superfamily > receptor-like protein kinase (RLCK-XIII)
Davidia involucrata, MapMan bin assignment (PLAZA 5.0)

Identifier: 18.4.1.43
Parent bin: Protein modification > phosphorylation > TKL protein kinase superfamily

Genes assigned to this bin (1):
- Dinv01662
